RNA processing > RNA surveillance > exosome complex > associated co-factor activities > Nuclear Exosome Targeting (NEXT) activation complex
Lolium perenne, MapMan bin assignment (PLAZA 5.0)

Identifier: 16.4.1.2.3
Parent bin: RNA processing > RNA surveillance > exosome complex > associated co-factor activities
Child terms with annotated genes: RNA processing > RNA surveillance > exosome complex > associated co-factor activities > Nuclear Exosome Targeting (NEXT) activation complex > RNA helicase component MTR4/HEN2 (2); RNA processing > RNA surveillance > exosome complex > associated co-factor activities > Nuclear Exosome Targeting (NEXT) activation complex > component RBM7 (2); RNA processing > RNA surveillance > exosome complex > associated co-factor activities > Nuclear Exosome Targeting (NEXT) activation complex > component ZCCHC8 (1)

RNA processing > RNA surveillance > exosome complex > associated co-factor activities > Nuclear Exosome Targeting (NEXT) activation complex > RNA helicase component MTR4/HEN2 (2):
- V3.Lp_chr7_0.1G82
- V3.Lp_chr3_0G10590

RNA processing > RNA surveillance > exosome complex > associated co-factor activities > Nuclear Exosome Targeting (NEXT) activation complex > component RBM7 (2):
- V3.Lp_chr1_0G16498
- V3.Lp_chr3_0G21094

RNA processing > RNA surveillance > exosome complex > associated co-factor activities > Nuclear Exosome Targeting (NEXT) activation complex > component ZCCHC8 (1):
V3.Lp_chr2_0G21142
